AMP biosynthesis via de novo pathway in Pseudoalteromonas amylolytica

Class: Purine metabolism. Proteins placed by automatic annotation (unreviewed entries).

Sub-pathway: AMP from IMP
Step 1 of 2: adenylosuccinate synthase (EC 6.3.4.4). Genes: purA (BET10_06450, A0A1S1N1C5)
  IMP + L-aspartate + GTP = N(6)-(1,2-dicarboxyethyl)-AMP + GDP + phosphate + 2 H(+) [RHEA:15753]
Step 2 of 2: adenylosuccinate lyase (EC 4.3.2.2). Genes: BET10_19790 (A0A1S1MKQ0)
  (2S)-2-[5-amino-1-(5-phospho-beta-D-ribosyl)imidazole-4-carboxamido]succinate = 5-amino-1-(5-phospho-beta-D-ribosyl)imidazole-4-carboxamide + fumarate [RHEA:23920]
  N(6)-(1,2-dicarboxyethyl)-AMP = fumarate + AMP [RHEA:16853]
